L-arabinan degradation in Bacteroides acidifaciens

Class: Glycan metabolism. Proteins placed by automatic annotation (unreviewed entries).

Other members. Genes: E5356_13565 (A0A4S2AK95)
